Organism: Eucalyptus grandis
Source: MapMan bin assignment (PLAZA 5.0)

UPS2-Mdm35 phospholipid complex (3):
LOC104431170 Eucgr.L02859 LOC104421541

MapMan bin: Lipid metabolism > glycerolipid biosynthesis > phosphatidylethanolamine > mitochondrial phosphatidylserine decarboxylation pathway > phosphatidylserine-transfer-dependent route
Identifier: 5.2.4.3.1
Parent bin: Lipid metabolism > glycerolipid biosynthesis > phosphatidylethanolamine > mitochondrial phosphatidylserine decarboxylation pathway
Child terms with annotated genes: Lipid metabolism > glycerolipid biosynthesis > phosphatidylethanolamine > mitochondrial phosphatidylserine decarboxylation pathway > phosphatidylserine-transfer-dependent route > UPS2-Mdm35 phospholipid transfer complex (3)
